MapMan bin: Cellular respiration > oxidative phosphorylation > NADH dehydrogenase complex > non-core modules > beta subcomplex > component NDUFB1
Species: Arabidopsis thaliana
Database: MapMan bin assignment (PLAZA 5.0)
Identifier: 2.4.1.4.2.1
Parent bin: Cellular respiration > oxidative phosphorylation > NADH dehydrogenase complex > non-core modules > beta subcomplex

Genes assigned to this bin (1):
- AT4G16450 (NADH-ubiquinone oxidoreductase)
